Organism: Ostreococcus lucimarinus
Source: MapMan bin assignment (Mercator4 X4, Ensembl Plants 39)

Alpha-beta-Tubulin heterodimer (4):
- OSTLU_28827 (predicted protein)
- OSTLU_33239 (hypothetical protein)
- OSTLU_26788 (predicted protein)
- OSTLU_12139 (predicted protein)

Microtubule Tubulin heterodimer formation (6):
- OSTLU_14999 (hypothetical protein)
- OSTLU_31283 (hypothetical protein)
- OSTLU_33850 (predicted protein)
- OSTLU_35149 (predicted protein)
- OSTLU_42965 (hypothetical protein)
- TubG (gamma tubulin)

Kinesin microtubule-based motor protein activities (10):
OSTLU_25198, OSTLU_4140, OSTLU_4231, OSTLU_30968, OSTLU_42344, OSTLU_37187, OSTLU_42772, OSTLU_1660, OSTLU_38355, OSTLU_45426

Dynein microtubule-based motor protein complex (3):
OSTLU_28823, OSTLU_43542, OSTLU_40832

Microtubule dynamics (1):
OSTLU_32204

MapMan bin: Cytoskeleton > microtubular network
Identifier: 20.1
Parent bin: Cytoskeleton
Child terms with annotated genes: Cytoskeleton > microtubular network > alpha-beta-Tubulin heterodimer (4); Cytoskeleton > microtubular network > microtubule Tubulin heterodimer formation (6); Cytoskeleton > microtubular network > Kinesin microtubule-based motor protein activities (10); Cytoskeleton > microtubular network > Dynein microtubule-based motor protein complex (3); Cytoskeleton > microtubular network > microtubule dynamics (1)
